A KEGG organism pathway
Organism: Alteromonas australica H 17 (Prokaryotes > Bacteria > other Gammaproteobacteria > Alteromonas)
Derived from the reference map by orthology, which does not show that the pathway is active here.

## Reactions
- 1-Hydroxymethylnaphthalene => 1-Naphthaldehyde. 1-Hydroxymethylnaphthalene + NAD+ <=> 1-Naphthaldehyde + NADH + H+ (R06917, EC 1.1.1.1). Catalysed by S-(hydroxymethyl)glutathione dehydrogenase / alcohol dehydrogenase: EP13_14770.
- (2-Naphthyl)methanol => 2-Naphthaldehyde. (2-Naphthyl)methanol + NAD+ <=> 2-Naphthaldehyde + NADH + H+ (R06927, EC 1.1.1.1). Catalysed by S-(hydroxymethyl)glutathione dehydrogenase / alcohol dehydrogenase: EP13_14770.

Name of this pathway: Naphthalene degradation - Alteromonas australica H 17
KEGG pathway aal00626
Class: Metabolism > Xenobiotics biodegradation and metabolism
